Carotenoid biosynthesis

Organism: Papaver somniferum
Source: Plant Reactome R-PSO-1119449; GO: carotenoid biosynthetic process (GO:0016117)

Inferred computationally, by protein orthology, from the curated rice pathway; names of forms and residue numbers follow that pathway's proteins.

Part of: Secondary metabolism

Steps, following the curated links (steps without a link are placed after those that make their inputs):

Reaction 1: zeaxanthin+NAD(P)H+H++O2->antheraxanthin+NAD(P)++H2O
zeaxanthin + NAD(P)H + O2 + H+ → antheraxanthin + NAD(P)+ + H2O
Compartment: plastid stroma
Where:
  NAD(P)H = any of NADH, NADPH
  NAD(P)+ = any of NAD+, NADP+
Next: step 2

Reaction 2: antheraxanthin+NAD(P)H+H++O2->violaxanthin+NAD(P)++H2O
antheraxanthin + NAD(P)H + O2 + H+ → violaxanthin + NAD(P)+ + H2O
Compartment: plastid stroma
Enzyme or catalyst: Homologues of zeaxanthin epoxidase (LOC_OS04G37619.1), zeaxanthin epoxidase activity (EC 1.14.15.21)
Where:
  violaxanthin = all-trans-violaxanthin
  Homologues of zeaxanthin epoxidase (LOC_OS04G37619.1) = any of LOC113356850, LOC113346654
Next: step 3

Reaction 3: violaxanthin+L-ascorbate->antheraxanthin+L-dehydro-ascorbate+H2O
violaxanthin + L-ascorbate → antheraxanthin + L-dehydro-ascorbate + H2O
Compartment: plastid stroma
Enzyme or catalyst: LOC113283121 [cytosol], violaxanthin de-epoxidase activity (EC 1.23.5.1)
Next: step 2

Reaction 4: Geranylgeranyl-diphosphate geranylgeranyltransferase
2 geranylgeranyl diphosphate → prephytoene diphosphate + PPi
Compartment: plastid stroma
Enzyme or catalyst: LOC113282577, 15-cis-phytoene synthase activity
Where:
  geranylgeranyl diphosphate = 2-trans,6-trans,10-trans-geranylgeranyl diphosphate
  prephytoene diphosphate = (1R,2R,3R)-prephytoene diphosphate
Next: step 5

Reaction 5: prephytoene diphosphate->phytoene+diphosphate
prephytoene diphosphate → phytoene + PPi
Compartment: plastid stroma
Enzyme or catalyst: LOC113282577, 15-cis-phytoene synthase activity
Where:
  phytoene = all-trans-phytoene

Reaction 6: Carotene 7,8-desaturase
O2 + hydrogen donor + neurosporene → hydrogen acceptor + trans-lycopene + H2O
Compartment: plastid stroma
Enzyme or catalyst: LOC113347119, 9,9'-di-cis-zeta-carotene desaturase activity (EC 1.3.5.6)
Where:
  trans-lycopene = lycopene

Reaction 7: zeinoxanthin+NADPH+O2->lutein+NADP++H2O
zeinoxanthin + O2 + NADPH → lutein + H2O + NADP+
Compartment: plastid stroma
Enzyme or catalyst: Homologues of epsilon hydroxylase (LOC_OS10G39930.1)
Where:
  Homologues of epsilon hydroxylase (LOC_OS10G39930.1) = any of C5167_033835, LOC113313399

Members (7): C5167_033835, LOC113282577, LOC113283121, LOC113313399, LOC113346654, LOC113347119, LOC113356850